Glutamate biosynthesis I

Organism: Aegilops umbellulata
Source: Plant Reactome R-AUM-1119596; GO: L-glutamate biosynthetic process (GO:0097054)

Inferred computationally, by protein orthology, from the curated rice pathway; names of forms and residue numbers follow that pathway's proteins.

Part of: Amino acid biosynthesis

Steps:

Step 1. glutamate synthase (NADPH)
Inputs: L-Gln + 2OG + NADPH + H+
Outputs: 2 L-Glu + NADP+
Location: plastid stroma
Catalysed by: glutamate synthase (NADPH) [cytosol], glutamate synthase (NADPH) activity (EC 1.4.1.13)
Where:
  L-Gln = L-glutamine zwitterion
  2OG = 2-oxoglutarate(2-)
  L-Glu = L-glutamate(1-)
  glutamate synthase (NADPH) = any of Homologues of hydroxyacid oxidase 1 (LOC_OS07G42440.1), AeUmb.TA1851.r1.2UG0032300, AeUmb.TA1851.r1.5UG0042220, AeUmb.TA1851.r1.2UG0011900
  Homologues of hydroxyacid oxidase 1 (LOC_OS07G42440.1) = any of AeUmb.TA1851.r1.2UG0003330, AeUmb.TA1851.r1.5UG0027460

Genes (5): AeUmb.TA1851.r1.2UG0003330, AeUmb.TA1851.r1.2UG0011900, AeUmb.TA1851.r1.2UG0032300, AeUmb.TA1851.r1.5UG0027460, AeUmb.TA1851.r1.5UG0042220